One subsystem of Path2Models BMID000000140253, a genome-scale metabolic model of Rahnella sp. (strain Y9602): 10 reactions and 11 genes.
The model assigns no subsystems; reactions are grouped by the KEGG pathway of their KEGG reaction, so a group may be only a fragment of its pathway. Arrows are two-way because the pipeline did not curate directions.

1. 5,10-Methylenetetrahydrofolate:glycine hydroxymethyltransferase, EC 2.1.2.1
   (6R)-5,10-methylenetetrahydrofolate + H2O + glycine <=> L-serine + (6S)-5,6,7,8-tetrahydrofolate  (intracellular)
   Genes: Rahaq_1028 or Rahaq_3499

2. (5-Glutamyl)-peptide:amino-acid 5-glutamyltransferase, EC 2.3.2.2
   H2O + gamma-Glutamyl-beta-cyanoalanine <=> H(+) + 3-cyano-L-alaninate + L-glutamate  (intracellular)
   Genes: Rahaq_0931 or Rahaq_2408 or Rahaq_3388

3. gamma-Glutamyl-beta-aminopropiononitrile amidohydrolase, EC 2.3.2.2
   H2O + gamma-glutamyl-beta-aminopropiononitrile <=> β-aminopropionitrile + L-glutamate  (intracellular)
   Genes: Rahaq_0931 or Rahaq_2408 or Rahaq_3388

4. RXN-5341.c, EC 3.2.1.21
   H2O + linamarin <=> beta-D-glucose + 2-hydroxy-2-methylpropanenitrile  (intracellular)
   Genes: Rahaq_0531 or Rahaq_0821 or Rahaq_1720 or Rahaq_1966

5. RXN-9674.c, EC 3.2.1.21
   beta-D-glucose + (2R)-2-hydroxy-2-methylbutanenitrile <=> lotaustralin + H2O  (intracellular)
   Genes: Rahaq_0531 or Rahaq_0821 or Rahaq_1720 or Rahaq_1966

6. RXN-9588.c, EC 3.2.1.-, 3.2.1.21
   H2O + dhurrin <=> beta-D-glucose + (S)-4-hydroxymandelonitrile  (intracellular)
   Genes: Rahaq_0531 or Rahaq_0821 or Rahaq_1720 or Rahaq_1966

7. amygdalin beta-glucosidase, EC 3.2.1.117, 3.2.1.21
   H2O + (R)-amygdalin <=> (R)-prunasin + D-glucopyranose  (intracellular)
   Genes: Rahaq_0531 or Rahaq_0821 or Rahaq_1720 or Rahaq_1966

8. (R)-Prunasin beta-D-glucohydrolase, EC 3.2.1.118, 3.2.1.21
   H2O + (R)-prunasin <=> mandelonitrile + D-glucopyranose  (intracellular)
   Genes: Rahaq_0531 or Rahaq_0821 or Rahaq_1720 or Rahaq_1966

9. L-Asparagine amidohydrolase, EC 3.5.1.1, 3.5.1.38, 3.5.5.4
   NH4(+) + L-aspartate(1-) <=> L-asparagine zwitterion + H2O  (intracellular)
   Genes: Rahaq_2053 or Rahaq_3188

10. L-aspartate:ammonia ligase (AMP-forming), EC 6.3.1.1, 6.3.5.4
   H(+) + diphosphate(3-) + AMP + L-asparagine zwitterion <=> NH4(+) + ATP + L-aspartate(1-)  (intracellular)
   Genes: Rahaq_2053 or Rahaq_3188

Subsystem: Cyanoamino acid metabolism